1,6-anhydro-N-acetylmuramate degradation in Bradyrhizobium erythrophlei

Class: Amino-sugar metabolism. Proteins placed by automatic annotation (unreviewed entries).

Member: anhydro-N-acetylmuramic acid kinase (EC 2.7.1.170). Genes: anmK (SAMN05444170_7114, A0A1M7UWI3)
  1,6-anhydro-N-acetyl-beta-muramate + ATP + H2O = N-acetyl-D-muramate 6-phosphate + ADP + H(+) [RHEA:24952]
